UDP-N-acetyl-alpha-D-glucosamine biosynthesis in Ditibartonella apis

Class: Nucleotide-sugar biosynthesis. Proteins placed by automatic annotation (unreviewed entries).

Sub-pathway: UDP-N-acetyl-alpha-D-glucosamine from N-acetyl-alpha-D-glucosamine 1-phosphate
Step 1 of 1: UDP-N-acetylglucosamine diphosphorylase (EC 2.7.7.23); glucosamine-1-phosphate N-acetyltransferase (EC 2.3.1.157). Genes: glmU (PEB0149_002180, A0A1R0F773)
  N-acetyl-alpha-D-glucosamine 1-phosphate + UTP + H(+) = UDP-N-acetyl-alpha-D-glucosamine + diphosphate [RHEA:13509]
  alpha-D-glucosamine 1-phosphate + acetyl-CoA = N-acetyl-alpha-D-glucosamine 1-phosphate + CoA + H(+) [RHEA:13725]
